inositol diphosphates biosynthesis

Organism: Zea mays Tzi8
Source: MaizeGDB_E2P2_Tzi8 E2P2 pathway table (computationally predicted pathway/genome database)

Steps:
1. ATP + D-myo-inositol 1,3,4,5,6-pentakisphosphate => a diphospho-1D-myo-inositol tetrakisphosphate + ADP (EC 2.7.1; RXN-4941)
   no enzyme is linked to this step in the database
2. ATP + D-myo-inositol 1,3,4,5,6-pentakisphosphate => ADP + phytate + H+ (EC 2.7.1.158; RXN-7163)
   enzyme: inositol-pentakisphosphate 2-kinase, encoded by Zm00042ab068970, Zm00042ab453710
3. ATP + phytate => ADP + 1D-myoinositol 5-diphosphate 1,2,3,4,6-pentakisphosphate (EC 2.7.4.21; 2.7.1.152-RXN)
   enzyme: inositol-hexakisphosphate 5-kinase, encoded by Zm00042ab054830, Zm00042ab156420, Zm00042ab156460
4. ATP + phytate => ADP + 1D-myo-inositol 1-diphosphate 2,3,4,5,6-pentakisphosphate (EC 2.7.4.24; RXN-10972)
   no enzyme is linked to this step in the database
   follows step 2
5. 1D-myo-inositol 1-diphosphate 2,3,4,5,6-pentakisphosphate + ATP => 1D-myo-inositol 1,5-bis(diphosphate) 2,3,4,6-tetrakisphosphate + ADP (EC 2.7.4.21, 2.7.4.24; RXN-10974)
   no enzyme is linked to this step in the database
6. ATP + phytate + H+ => ADP + 1D-myo-inositol 3-diphosphate 1,2,4,5,6-pentakisphosphate (EC 2.7.4; RXN-10971)
   no enzyme is linked to this step in the database
   follows step 2
7. 1D-myo-inositol 3-diphosphate 1,2,4,5,6-pentakisphosphate + ATP => 3,5-bisdiphosphoinositol-1D-myo-inositol 2,3,4,6-tetrakisphosphate + ADP + H+ (EC 2.7.4.24; RXN-10973)
   no enzyme is linked to this step in the database
8. 1D-myoinositol 5-diphosphate 1,2,3,4,6-pentakisphosphate + ATP => 1D-myo-inositol 1,5-bis(diphosphate) 2,3,4,6-tetrakisphosphate + ADP (EC 2.7.4.24; 2.7.4.24-RXN)
   enzyme: diphosphoinositol-pentakisphosphate 1-kinase, encoded by Zm00042ab054830, Zm00042ab156420, Zm00042ab156460
   follows step 3

Genes (5): Zm00042ab068970, Zm00042ab453710, Zm00042ab054830, Zm00042ab156420, Zm00042ab156460

Identifier: PWY-6369
Synonyms: diphosphorylated inositol polyphosphates biosynthesis; inositol pyrophosphates biosynthesis
Pathway class: Cyclitol Biosynthesis
Evidence in the reference record: computational

Summary (from the reference record of this pathway):
In the early 1990s, two groups working independently discovered a novel subgroup of the inositol phosphate signaling family in which diphosphate groups are added to D-myo-inositol 1,3,4,5,6-pentakisphosphate and 1D-myo-inositol 1,2,3,4,5,6-hexakisphosphate [PMID 8440693, 8382679], forming compounds that are now known as "inositol pyrophosphates" or "diphosphoinositol polyphosphates" [PMID 16429326]. These molecules have been reported to be involved in the regulation of vesicle trafficking [PMID 12391334], transcription [PMID 12828642], chemotaxis [PMID 13678580], telomere maintenance [PMID 15561716, 15665079], apoptosis [PMID 15533939, 11337497], and DNA repair [PMID 11851397], and to mediate environmental stress responses [PMID 11956213, 15316027, 15342793, 15936174].

The concentration of the molecules appear to be tightly regulated with an extremely rapid turnover [PMID 19326391]. By inhibiting the enzymes that remove the pyrophosphate groups (encoded by NUDT3, NUDT4, NUDT10 and NUDT11) it was possible to calculate that their cellular pools were normally turning over at least 10 times every 40 min [PMID 8343137].

The pathway that leads to the biosynthesis of inositol pyrophosphates has been illucidated. Two main classes of enzymes are involved in yeast and mammals: 5-kinases (encoded in mammals by IP6K1, IP6K2 and IP6K3, and in yeast by KcsI) [PMID 10574768, 11502751] and 1/3 kinases (encoded in mammals by PPIP5K1 and PPIP5K2 and in yeast by Vip1) [PMID 17412958, 18981179].

All of these enzymes can phosphorylate 1D-myo-inositol 1,2,3,4,5,6-hexakisphosphate, generating either 1D-myoinositol 5-diphosphate 1,2,3,4,6-pentakisphosphate (in the case of IP6K) or a mixture of 1D-myo-inositol 1-diphosphate 2,3,4,5,6-pentakisphosphate and 1D-myo-inositol 3-diphosphate 1,2,4,5,6-pentakisphosphate (in the case of PPIP5K). These compounds, which contain a single pyrophosphate, are also known simply as InsP7. In addition, each enzyme class can continue to phosphorylate the product of the other enzyme class, resulting in a mixture of 1D-myo-inositol 1,5-bis(diphosphate) 2,3,4,6-tetrakisphosphate and 3,5-bisdiphosphoinositol-1D-myo-inositol 2,3,4,6-tetrakisphosphate, also known as InsP8 [PMID 18981179].

Another inositol pyrophosphate that is found in cells is a diphospho-1D-myo-inositol tetrakisphosphate, whose exact stereomeric structure has not been defined yet. This compound is synthesized from D-myo-inositol 1,3,4,5,6-pentakisphosphate by the three IP6K [PMID 10827188], as well as the inositol 1,3,4,6-tetrakisphosphate 5-kinase (IPMK) [PMID 11226235].
